A KEGG organism pathway
Organism: Paraburkholderia xenovorans LB400 (Prokaryotes > Bacteria > Betaproteobacteria > Paraburkholderia)
Genes are placed on KEGG's reference pathway by orthology. The organism may not use every step.

Reactions:
- Furfural => 2-Furoate. Furfural + H2O + Oxygen <=> 2-Furoate + Hydrogen peroxide (R10212). Catalysed by 5-(hydroxymethyl)furfural/furfural oxidase: DR64_6811.
- 2-Furoate => 2-Furoyl-CoA. ATP + 2-Furoate + CoA <=> AMP + Diphosphate + 2-Furoyl-CoA (R02986, EC 6.2.1.31). Catalysed by 2-furoate---CoA ligase: DR64_4231.
- 2-Furoyl-CoA => S-(5-Hydroxy-2-furoyl)-CoA. 2-Furoyl-CoA + Acceptor + H2O <=> S-(5-Hydroxy-2-furoyl)-CoA + Reduced acceptor (R02987, EC 1.3.99.8). Catalysed by 2-furoyl-CoA dehydrogenase large subunit: DR64_4228; 2-furoyl-CoA dehydrogenase FAD binding subunit: DR64_4229; 2-furoyl-CoA dehydrogenase 2Fe-2S iron sulfur subunit: qorS (DR64_4230).
- 2-Oxoglutaryl-CoA => 2-Oxoglutarate. 2-Oxoglutaryl-CoA + H2O <=> 2-Oxoglutarate + CoA (R10210). Catalysed by 2-oxoglutaroyl-CoA hydrolase: DR64_4232.
- 5-Hydroxymethyl-2-furaldehyde => 2,5-Furandicarboxylate. 5-Hydroxymethyl-2-furaldehyde + 3 Oxygen + 2 H2O <=> 2,5-Furandicarboxylate + 3 Hydrogen peroxide (R10858, EC 1.1.3.47). Catalysed by 5-(hydroxymethyl)furfural/furfural oxidase: DR64_6811.
- 2,5-Furandicarboxylate => 2-Furoate. 2,5-Furandicarboxylate <=> 2-Furoate + CO2 (R10213). Catalysed by 2,5-furandicarboxylate decarboxylase 1: ubiD (DR64_4226); 2,5-furandicarboxylate decarboxylase 2: DR64_4227.

Compounds on the reference map, across all species:
2-Oxoglutarate; 2-Furoyl-CoA; 2-Furoate; S-(5-Hydroxy-2-furoyl)-CoA; 5-Hydroxymethyl-2-furaldehyde; Furfural; Furfuryl alcohol; 5-Hydroxymethylfurfuryl alcohol; 2-Oxoglutaryl-CoA; 2,5-Furandicarboxylate

The pathway described above: Furfural degradation - Paraburkholderia xenovorans LB400
KEGG pathway bxb00365
Class: Metabolism > Xenobiotics biodegradation and metabolism

Related pathways:
- Citrate cycle (TCA cycle)
